Pathway: Methane metabolism - Paraburkholderia caribensis
KEGG pathway bcai00680
Organism: Paraburkholderia caribensis (Prokaryotes > Bacteria > Betaproteobacteria > Paraburkholderia)
Genes are placed on KEGG's reference pathway by orthology. The organism may not use every step.
Class: Metabolism > Energy metabolism

Serine biosynthesis, glycerate-3P => serine (module M00020, complete in this genome)
Step 1: 3-Phospho-D-glycerate => 3-Phosphonooxypyruvate. 3-Phospho-D-glycerate + NAD+ <=> 3-Phosphonooxypyruvate + NADH + H+ (R01513, EC 1.1.1.95). Catalysed by D-3-phosphoglycerate dehydrogenase / 2-oxoglutarate reductase: K788_0003516, K788_0000470.
Step 2: 3-Phosphonooxypyruvate => O-Phospho-L-serine. O-Phospho-L-serine + 2-Oxoglutarate <=> 3-Phosphonooxypyruvate + L-Glutamate (R04173, EC 2.6.1.52). Catalysed by phosphoserine aminotransferase: K788_0003377.
Step 3: O-Phospho-L-serine => L-Serine. O-Phospho-L-serine + H2O <=> L-Serine + Orthophosphate (R00582, EC 3.1.3.3). Catalysed by phosphoserine phosphatase: K788_0007980.

Formaldehyde assimilation, serine pathway (module M00346, partly present)
Step 1: Glycine => L-Serine. 5,10-Methylenetetrahydrofolate + Glycine + H2O <=> Tetrahydrofolate + L-Serine (R00945, EC 2.1.2.1). Catalysed by glycine hydroxymethyltransferase: K788_0004914, K788_0002691, K788_0002714, K788_0007058, K788_0001573.
Step 2: L-Serine => Hydroxypyruvate. L-Serine + Glyoxylate <=> Hydroxypyruvate + Glycine (R00588, EC 2.6.1.45). Catalysed by alanine-glyoxylate transaminase / serine-glyoxylate transaminase / serine-pyruvate transaminase: K788_0000842, K788_0001574, K788_0004944.
Step 3: Hydroxypyruvate => D-Glycerate. D-Glycerate + NAD+ <=> Hydroxypyruvate + NADH + H+ (R01388, EC 1.1.1.29). Catalysed by glycerate dehydrogenase: K788_0000424, K788_00003165, K788_0001575.
Step 4: D-Glycerate => 2-Phospho-D-glycerate. Reaction R08572. No gene is listed for this step.
Step 5: 2-Phospho-D-glycerate <=> Phosphoenolpyruvate. 2-Phospho-D-glycerate <=> Phosphoenolpyruvate + H2O (R00658, EC 4.2.1.11). Catalysed by enolase 1/2/3: K788_0007502.
Step 6: Phosphoenolpyruvate => Oxaloacetate. Orthophosphate + Oxaloacetate <=> H2O + Phosphoenolpyruvate + CO2 (R00345, EC 4.1.1.31). Catalysed by phosphoenolpyruvate carboxylase: K788_0008096, K788_0001578.
Step 7: Oxaloacetate => (S)-Malate. (S)-Malate + NAD+ <=> Oxaloacetate + NADH + H+ (R00342, EC 1.1.1.37). Catalysed by malate dehydrogenase: K788_0000949.
Step 8: (S)-Malate => L-Malyl-CoA. ATP + (S)-Malate + CoA <=> ADP + Orthophosphate + L-Malyl-CoA (R01256, EC 6.2.1.9). Catalysed by malate-CoA ligase subunit alpha: K788_0001577; malate-CoA ligase subunit beta: K788_0001576.
Step 9: L-Malyl-CoA => Glyoxylate. L-Malyl-CoA <=> Acetyl-CoA + Glyoxylate (R00473, EC 4.1.3.24). Catalysed by malyl-CoA/(S)-citramalyl-CoA lyase: K788_0001579.
Step 10: Glyoxylate => Glycine. Reaction R00588 (K788_0000842, K788_0001574, K788_0004944), as in step 2 of module M00346.

Methanofuran biosynthesis (module M00935, partly present)
Step 1: D-Glyceraldehyde 3-phosphate => (5-Formylfuran-3-yl)methyl phosphate. (5-Formylfuran-3-yl)methyl phosphate + Orthophosphate + 2 H2O <=> 2 D-Glyceraldehyde 3-phosphate (R10935, EC 4.2.3.153). Catalysed by (5-formylfuran-3-yl)methyl phosphate synthase: K788_0007396, K788_0001563.
Step 2: (5-Formylfuran-3-yl)methyl phosphate => [5-(Aminomethyl)furan-3-yl]methyl phosphate. Reaction R11038. No gene is listed for this step.
Step 3: [5-(Aminomethyl)furan-3-yl]methyl phosphate => [5-(Aminomethyl)furan-3-yl]methyl diphosphate. [5-(Aminomethyl)furan-3-yl]methyl phosphate + ATP <=> [5-(Aminomethyl)furan-3-yl]methyl diphosphate + ADP (R11039, EC 2.7.4.31). Catalysed by 5-(aminomethyl)-3-furanmethanol phosphate kinase: K788_0007397, K788_0001564.
Step 4: New starting compound: L-Tyrosine => Tyramine. Reaction R00736. No gene is listed for this step.
Step 5: Tyramine => gamma-Glutamyltyramine. ATP + Tyramine + L-Glutamate <=> ADP + Orthophosphate + gamma-Glutamyltyramine (R10902, EC 6.3.4.24). Catalysed by tyramine---L-glutamate ligase: K788_0007399, K788_0001566.
Step 6: [5-(Aminomethyl)furan-3-yl]methyl diphosphate + gamma-Glutamyltyramine => (4-{4-[2-(gamma-L-Glutamylamino)ethyl]phenoxymethyl}furan-2-yl)methanamine. [5-(Aminomethyl)furan-3-yl]methyl diphosphate + gamma-Glutamyltyramine <=> (4-{4-[2-(gamma-L-Glutamylamino)ethyl]phenoxymethyl}furan-2-yl)methanamine + Diphosphate (R11040, EC 2.5.1.131). Catalysed by (4-(4-[2-(gamma-L-glutamylamino)ethyl]phenoxymethyl)furan-2-yl)methanamine synthase: K788_0007398, K788_0001565.

Formaldehyde assimilation, xylulose monophosphate pathway (module M00344, partly present)
Step 1: Formaldehyde => Glycerone. Reaction R01440. No gene is listed for this step.
Step 2: Glycerone => Glycerone phosphate. Reaction R01011. No gene is listed for this step.
Step 3: Glycerone phosphate <=> D-Fructose 1,6-bisphosphate. D-Fructose 1,6-bisphosphate <=> Glycerone phosphate + D-Glyceraldehyde 3-phosphate (R01068, EC 4.1.2.13). Catalysed by fructose-bisphosphate aldolase, class I: K788_0004630; fructose-bisphosphate aldolase, class II: K788_0006730.
Step 4: D-Fructose 1,6-bisphosphate => D-Fructose 6-phosphate. D-Fructose 1,6-bisphosphate + H2O <=> D-Fructose 6-phosphate + Orthophosphate (R00762, EC 3.1.3.11). Catalysed by fructose-1,6-bisphosphatase I / sedoheptulose-1,7-bisphosphatase: K788_0007388, K788_0001551; fructose-1,6-bisphosphatase I: K788_0003316.

Further reactions
* CO2 => Formylmethanofuran. Formylmethanofuran + 2 Oxidized ferredoxin + H2O <=> Methanofuran + 2 Reduced ferredoxin + CO2 + 2 H+ (R03015, EC 1.2.7.12). Catalysed by formylmethanofuran dehydrogenase subunit A: K788_0007402, K788_0001569; formylmethanofuran dehydrogenase subunit B: K788_0007401, K788_0001568; formylmethanofuran dehydrogenase subunit C: K788_0007404, K788_0001571.
* Formylmethanofuran => 5-Formyl-5,6,7,8-tetrahydromethanopterin. Formylmethanofuran + 5,6,7,8-Tetrahydromethanopterin <=> Methanofuran + 5-Formyl-5,6,7,8-tetrahydromethanopterin (R03390, EC 2.3.1.101). Catalysed by formylmethanofuran--tetrahydromethanopterin N-formyltransferase: K788_0007403, K788_0001570.
* 5-Formyl-5,6,7,8-tetrahydromethanopterin <=> 5,10-Methenyltetrahydromethanopterin. 5,10-Methenyltetrahydromethanopterin + H2O <=> 5-Formyl-5,6,7,8-tetrahydromethanopterin + H+ (R03464, EC 3.5.4.27). Catalysed by methenyltetrahydromethanopterin cyclohydrolase: K788_0001556.
* Acetate <=> Acetyl phosphate. ATP + Acetate <=> ADP + Acetyl phosphate (R00315, EC 2.7.2.1). Catalysed by acetate kinase: K788_0005181.
* Acetyl phosphate <=> Acetyl-CoA. Acetyl-CoA + Orthophosphate <=> CoA + Acetyl phosphate (R00230, EC 2.3.1.8). Catalysed by phosphate acetyltransferase: K788_0005182.
* Acetate <=> Acetyl-CoA. ATP + Acetate + CoA <=> AMP + Diphosphate + Acetyl-CoA (R00235, EC 6.2.1.1). Catalysed by acetyl-CoA synthetase: K788_0002254, K788_0002231, K788_0008225.
* (2R)-3-Sulfolactate => 3-Sulfopyruvate. (2R)-3-Sulfolactate + NAD+ <=> 3-Sulfopyruvate + NADH + H+ (R07136, EC 1.1.1.37). Catalysed by malate dehydrogenase: K788_0000949.
* Methanol => Formaldehyde. Methanol + 2 Ferricytochrome cL <=> Formaldehyde + 2 Ferrocytochrome cL + 2 H+ (R01146, EC 1.1.2.10). Catalysed by lanthanide-dependent methanol dehydrogenase: K788_0008552.
* L-Serine => 5,10-Methylenetetrahydromethanopterin. L-Serine + 5,6,7,8-Tetrahydromethanopterin <=> 5,10-Methylenetetrahydromethanopterin + Glycine + H2O (R09099, EC 2.1.2.1). Catalysed by glycine hydroxymethyltransferase: K788_0004914, K788_0002691, K788_0002714, K788_0007058, K788_0001573.
* 5,10-Methylenetetrahydromethanopterin => 5,10-Methenyltetrahydromethanopterin. 5,10-Methylenetetrahydromethanopterin + NADP+ <=> 5,10-Methenyltetrahydromethanopterin + NADPH (R08059, EC 1.5.1.-). Catalysed by methylene-tetrahydromethanopterin dehydrogenase: K788_0008556, K788_0001554.
* 2-Phospho-D-glycerate <=> 3-Phospho-D-glycerate (R01518, EC 5.4.2.11). Catalysed by 2,3-bisphosphoglycerate-dependent phosphoglycerate mutase: K788_0004077; 2,3-bisphosphoglycerate-dependent phosphoglycerate mutase: K788_0004794.
* Formate => CO2. Formate + NAD+ <=> H+ + CO2 + NADH (R00519, EC 1.17.1.9). Catalysed by formate dehydrogenase: K788_0003204; formate dehydrogenase major subunit: K788_0005357, K788_00027060, K788_0003363; formate dehydrogenase iron-sulfur subunit: K788_0005358, K788_0003364; formate dehydrogenase subunit delta: K788_0003362; formate dehydrogenase subunit gamma: K788_0005359, K788_0003365.
* Formylmethanofuran => Formate. Formylmethanofuran + H2O <=> Formate + Methanofuran (R08060, EC 1.2.7.12). Catalysed by formylmethanofuran dehydrogenase subunit A: K788_0007402, K788_0001569; formylmethanofuran dehydrogenase subunit B: K788_0007401, K788_0001568; formylmethanofuran dehydrogenase subunit C: K788_0007404, K788_0001571.
* Pyruvate => Phosphoenolpyruvate. ATP + Pyruvate + H2O <=> AMP + Phosphoenolpyruvate + Orthophosphate (R00199, EC 2.7.9.2). Catalysed by pyruvate, water dikinase: K788_0003795.
* Methylamine => Formaldehyde. Methylamine + H2O + 2 Amicyanin <=> Formaldehyde + Ammonia + 2 Reduced amicyanin + 2 H+ (R00606, EC 1.4.9.1). Catalysed by methylamine dehydrogenase light chain: K788_0000144; methylamine dehydrogenase heavy chain: K788_0000141.
* Formaldehyde => Formate. Formaldehyde + NAD+ + H2O <=> Formate + NADH + H+ (R00604, EC 1.2.1.46). Catalysed by glutathione-independent formaldehyde dehydrogenase: K788_0003123, K788_0007035.
* S-(Hydroxymethyl)glutathione => S-Formylglutathione. S-(Hydroxymethyl)glutathione + NAD+ <=> S-Formylglutathione + NADH + H+ (R06983, EC 1.1.1.284). Catalysed by S-(hydroxymethyl)glutathione dehydrogenase / alcohol dehydrogenase: K788_0006704.
* S-Formylglutathione => Formate. S-Formylglutathione + H2O <=> Formate + Glutathione (R00527, EC 3.1.2.12). Catalysed by S-formylglutathione hydrolase: K788_0006703.
* 5,6,7,8-Tetrahydromethanopterin + Formaldehyde => 5,10-Methylenetetrahydromethanopterin. 5,6,7,8-Tetrahydromethanopterin + Formaldehyde <=> 5,10-Methylenetetrahydromethanopterin + H2O (R08058, EC 4.2.1.147). Catalysed by 5,6,7,8-tetrahydromethanopterin hydro-lyase: K788_0008560, K788_0000879, K788_0003216.
* Methylamine => N-Methyl-L-glutamate. Methylamine + L-Glutamate <=> Ammonia + N-Methyl-L-glutamate (R01586, EC 2.1.1.21). Catalysed by methylamine---glutamate N-methyltransferase subunit A: K788_0001584; methylamine---glutamate N-methyltransferase subunit B: K788_0001583; methylamine---glutamate N-methyltransferase subunit C: K788_0001582.
* Dimethylamine => Methylamine. Dimethylamine + H2O + Electron-transferring flavoprotein <=> Methylamine + Formaldehyde + Reduced electron-transferring flavoprotein (R01588, EC 1.5.8.1). Catalysed by dimethylamine/trimethylamine dehydrogenase: K788_0001542.
* Trimethylamine => Dimethylamine. Trimethylamine + H2O + Electron-transferring flavoprotein <=> Dimethylamine + Formaldehyde + Reduced electron-transferring flavoprotein (R02511, EC 1.5.8.2). Catalysed by dimethylamine/trimethylamine dehydrogenase: K788_0001542.

Other genes on the map
* K788_0000094: hypothetical protein [K16256]
* K788_0000095: von Willebrand factor type A domain [K16257]
* K788_0000096: hypothetical protein [K16258]
* K788_0000097: putative protein containing a von Willebrand factor type A domain [K16259]

Modules complete in this genome
* Serine biosynthesis, glycerate-3P => serine (M00020)
